Organism: Mycobacteroides stephanolepidis. Proteins placed by automatic annotation (unreviewed entries).

Sub-pathway: UDP from UMP (UMPK route)
Step 1 of 1: UMP kinase (EC 2.7.4.22). Genes: pyrH (MSTE_03162, A0A1Z4EZU8)
  UMP + ATP = UDP + ADP [RHEA:24400]

Sub-pathway: CTP from UDP
Step 2 of 2: CTP synthase (glutamine hydrolyzing) (EC 6.3.4.2). Genes: pyrG (MSTE_02301, A0A1Z4EXF1)
  UTP + L-glutamine + ATP + H2O = CTP + L-glutamate + ADP + phosphate + 2 H(+) [RHEA:26426]
  L-glutamine + H2O = L-glutamate + NH4(+) [RHEA:15889]
  UTP + NH4(+) + ATP = CTP + ADP + phosphate + 2 H(+) [RHEA:16597]

Pathway: CTP biosynthesis via de novo pathway (pyrimidine metabolism) in Mycobacteroides stephanolepidis.
